TRNA-queuosine biosynthesis in Bulleidia extructa W1219

Class: tRNA modification. Proteins placed by automatic annotation (unreviewed entries).

Member: tRNA-guanosine(34) preQ1 transglycosylase (EC 2.4.2.29). Genes: tgt (HMPREF9013_0694, D2MP01)
  7-aminomethyl-7-carbaguanine + guanosine(34) in tRNA = 7-aminomethyl-7-carbaguanosine(34) in tRNA + guanine [RHEA:24104]
Member: S-adenosylmethionine:tRNA ribosyltransferase-isomerase (EC 2.4.99.17). Genes: queA (HMPREF9013_0695, D2MP02)
  7-aminomethyl-7-carbaguanosine(34) in tRNA + S-adenosyl-L-methionine = epoxyqueuosine(34) in tRNA + adenine + L-methionine + 2 H(+) [RHEA:32155]
Member: epoxyqueuosine reductase (EC 1.17.99.6). Genes: HMPREF9013_0696 (D2MP03)
  epoxyqueuosine(34) in tRNA + AH2 = queuosine(34) in tRNA + A + H2O [RHEA:32159]
